Organism: Alloscardovia theropitheci. Proteins placed by automatic annotation (unreviewed entries).

Member. Genes: EJ419_01365 (A0A4R0QR14)
  a CDP-1,2-diacyl-sn-glycerol + 1D-myo-inositol 3-phosphate = a 1,2-diacyl-sn-glycero-3-phospho-(1D-myo-inositol-3-phosphate) + CMP + H(+) [RHEA:60504]
  1,2-di-(9Z-octadecenoyl)-sn-glycero-3-cytidine-5'-diphosphate + 1D-myo-inositol 3-phosphate = 1,2-di-(9Z-octadecenoyl)-sn-glycero-3-phospho-(1D-myo-inositol-3-phosphate) + CMP + H(+) [RHEA:61216]

Pathway: phosphatidylinositol phosphate biosynthesis (phospholipid metabolism) in Alloscardovia theropitheci.
